Organism: Rattus norvegicus (translated from human by orthology)

Regulation collected from pathway and interaction resources:
1. Signalling regulators without a cited paper, each activates [this gene product]: Tfdp1, Tfdp2 [Wang]
2. E2f4 regulates transcription of [this gene product] [HTRIdb; PMID 17531812]

Target: Ces5a
Identifier: F1M786